1-deoxy-D-xylulose 5-phosphate biosynthesis in Cellulophaga lytica DSM 7489

Class: Metabolic intermediate biosynthesis. Proteins placed by automatic annotation (unreviewed entries).

Sub-pathway: 1-deoxy-D-xylulose 5-phosphate from D-glyceraldehyde 3-phosphate and pyruvate
Step 1 of 1: 1-deoxy-D-xylulose-5-phosphate synthase (EC 2.2.1.7). Genes: dxs (Celly_1649, F0RAR7)
  D-glyceraldehyde 3-phosphate + pyruvate + H(+) = 1-deoxy-D-xylulose 5-phosphate + CO2 [RHEA:12605]
